# Hepatitis C - Equus caballus (horse)
KEGG pathway ecb05160
Organism: Equus caballus (horse) (Eukaryotes > Animals > Mammals > Perissodactyla)
The steps and any description are KEGG's general ones. This genome's genes are matched to them by orthology.
Class: Human Diseases > Infectious disease: viral

Hepatitis C virus (HCV) is a major cause of chronic liver disease. The HCV employ several strategies to perturb host cell immunity. After invasion, HCV RNA genome functions directly as an mRNA in the cytoplasm of the host cell and forms membrane-associated replication complexes along with non-structural proteins. Viral RNA can trigger the RIG-I pathway and interferon production during this process. Translated HCV protein products regulate immune response to inhibit the action of interferon. HCV core and NS5A proteins appear to be the most important molecules with regulatory functions that modulate transcription, cellular proliferation, and apoptosis.

Interactions and regulation (reference wiring, genes placed by orthology):
  Key: -> activation, -| inhibition, => induced expression, =| repressed expression, --- binding, -+- dissociation, ..> indirect effect, -/- lost interaction, ... state change.
  2-5A -> OAS1/OAS3/OAS2; RNASEL
  RIGI -> MAVS
  MAVS -> CHUK/IKBKB/IKBKG (indirect effect)
  MAVS --- TRAF3
  TRAF3 -> the complex of TBK1 + IKBKE (indirect effect)
  the complex of TBK1 + IKBKE -> IRF3/IRF7 (phosphorylation)
  IRF3/IRF7 => IFNA1 group (IFNA1, IFND1, IFND2, IFNB1, IFN-ALPHA2, LOC100052921, LOC100053110, LOC100053210, LOC100064468, LOC100064551, LOC100064612, LOC100629885, LOC100629951, LOC100052658, LOC100147174); IFNG; TNF; CXCL10
  CHUK/IKBKB/IKBKG phosphorylates NFKBIA
  NFKB1/RELA -+- NFKBIA
  NFKB1/RELA => TNF; CXCL10
  EIF2AK2 -> EIF2S1
  EIF2AK2 -> CHUK/IKBKB/IKBKG (phosphorylation)
  TLR3 -> TICAM1
  TICAM1 -> TRAF3; the complex of TRAF6 + RIPK1
  IFNA1 group -> the complex of IFNAR1 + IFNAR2
  the complex of IFNAR1 + IFNAR2 --- JAK1/TYK2
  JAK1/TYK2 -> STAT1/STAT2 (phosphorylation)
  STAT1/STAT2 --- IRF9
  IRF9 => OAS1/OAS3/OAS2; EIF2AK2; IRF7; MX1/MX2; RSAD2
  SOCS3 -| STAT1/STAT2
  EGF -> EGFR
  EGFR --- GRB2
  GRB2 --- SOS1/SOS2
  SOS1/SOS2 -> HRAS group (HRAS, KRAS, NRAS, 100051785 [KRAS])
  HRAS group -> BRAF/RAF1/ARAF
  BRAF/RAF1/ARAF -> MAP2K1/MAP2K2
  MAP2K1/MAP2K2 -> MAPK1/MAPK3 (phosphorylation)
  PIK3R1 group (PIK3R1, PIK3R3, PIK3R2, PIK3CD, PIK3CB, PIK3CA) -> Phosphatidylinositol-3,4,5-trisphosphate
  Phosphatidylinositol-3,4,5-trisphosphate -> AKT3/AKT1/AKT2 (phosphorylation)
  AKT3/AKT1/AKT2 -| GSK3B; BAD; CDKN1A (phosphorylation)
  GSK3B -| CTNNB1
  PPP2R1A group (PPP2R1A, PPP2R1B, PPP2R2D, PPP2R2A, PPP2R2B, PPP2R2C, PPP2CB) -| STAT1/STAT2 (indirect effect)
  PIAS1 -| STAT1/STAT2
  YWHAZ group (YWHAZ, YWHAB, YWHAQ, YWHAE, YWHAG, YWHAH) -| BRAF/RAF1/ARAF
  TNF -> TNFRSF1A
  TNFRSF1A --- TRADD
  TRADD -> TRAF2; FADD
  TRAF2 -> CHUK/IKBKB/IKBKG (indirect effect)
  CHUK/IKBKB/IKBKG -> NFKBIA
  FADD -> CASP8
  CASP8 -> BID; CASP3
  BID -> BAX; BAK1
  BAK1 -> CYCS/CYCT
  CYCS/CYCT -> CASP9
  CASP9 -> CASP3
  BAX -> CYCS/CYCT
  TP53 => CDKN1A
  CDKN1A -| CDK2/CDK4/CDK6
  CDK2/CDK4/CDK6 -> RB1
  RB1 -+- E2F1/E2F2/E2F3
  PSME3 -> the complex of RXRA + NR1H3
  the complex of RXRA + NR1H3 => CCND1; CDK4; MYC
  the complex of RXRA + PPARA => CCND1; CDK4; MYC
  FASLG -> FAS
  FAS -> FADD
  CFLAR -| CASP8
  APAF1 --- CASP9

Genes:
  PIK3CD (100051623): phosphatidylinositol 4,5-bisphosphate 3-kinase catalytic subunit delta isoform isoform X1 [K00922; EC 2.7.1.153]
  PIK3CB (100051753): phosphatidylinositol 4,5-bisphosphate 3-kinase catalytic subunit beta isoform [K00922; EC 2.7.1.153]
  PIK3CA (100058141): phosphatidylinositol 4,5-bisphosphate 3-kinase catalytic subunit alpha isoform isoform X1 [K00922; EC 2.7.1.153]
  RNASEL (100048950): 2-5A-dependent ribonuclease [K01165]
  APAF1 (100052552): apoptotic protease-activating factor 1 [K02084]
  CDK4 (100051005): cyclin-dependent kinase 4 isoform X2 [K02089; EC 2.7.11.22]
  CDK6 (100061625): cyclin-dependent kinase 6 isoform X1 [K02091; EC 2.7.11.22]
  CTNNB1 (100055241): catenin beta-1 [K02105]
  BAD (100055447): bcl2-associated agonist of cell death [K02158]
  BAX (100054674): apoptosis regulator BAX isoform X1 [K02159]
  CASP3 (100034083): caspase-3 [K02187; EC 3.4.22.56]
  CDK2 (100051790): cyclin-dependent kinase 2 isoform X2 [K02206; EC 2.7.11.22]
  FADD (100061802): FAS-associated death domain protein [K02373]
  NFKB1 (100067894): nuclear factor NF-kappa-B p105 subunit isoform X4 [K02580]
  PIK3R1 (100050227): phosphatidylinositol 3-kinase regulatory subunit alpha isoform X3 [K02649]
  PIK3R3 (100052122): phosphatidylinositol 3-kinase regulatory subunit gamma isoform X1 [K02649]
  PIK3R2 (100146348): phosphatidylinositol 3-kinase regulatory subunit beta [K02649]
  HRAS (100055481): GTPase HRas isoform X1 [K02833]
  RIPK1 (100058015): receptor-interacting serine/threonine-protein kinase 1 isoform X1 [K02861; EC 2.7.11.1]
  GSK3B (100061033): glycogen synthase kinase-3 beta isoform X6 [K03083; EC 2.7.11.26]
  SOS1 (100053889): son of sevenless homolog 1 isoform X1 [K03099]
  SOS2 (100066282): son of sevenless homolog 2 isoform X1 [K03099]
  TNF (100033834): tumor necrosis factor [K03156]
  TNFRSF1A (100059548): tumor necrosis factor receptor superfamily member 1A [K03158]
  TRADD (100065824): tumor necrosis factor receptor type 1-associated DEATH domain protein isoform X1 [K03171]
  TRAF2 (100068006): TNF receptor-associated factor 2 isoform X1 [K03173; EC 2.3.2.27]
  TRAF3 (100055110): TNF receptor-associated factor 3 [K03174]
  TRAF6 (100052296): TNF receptor-associated factor 6 [K03175; EC 2.3.2.27]
  EIF2S1 (100052709): eukaryotic translation initiation factor 2 subunit 1 [K03237]
  EIF3E (100063841): eukaryotic translation initiation factor 3 subunit E [K03250]
  PPP2R1A (100062627): serine/threonine-protein phosphatase 2A 65 kDa regulatory subunit A alpha isoform [K03456]
  PPP2R1B (100070408): serine/threonine-protein phosphatase 2A 65 kDa regulatory subunit A beta isoform isoform X1 [K03456]
  PPP2R2D (100051737): serine/threonine-protein phosphatase 2A 55 kDa regulatory subunit B delta isoform isoform X1 [K04354]
  PPP2R2A (100059955): serine/threonine-protein phosphatase 2A 55 kDa regulatory subunit B alpha isoform isoform X2 [K04354]
  PPP2R2B (100060957): serine/threonine-protein phosphatase 2A 55 kDa regulatory subunit B beta isoform isoform X5 [K04354]
  PPP2R2C (100070133): protein phosphatase 2, regulatory subunit B, gamma isoform X1 [K04354]
  EGF (106782874): pro-epidermal growth factor isoform X1 [K04357]
  EGFR (100067755): epidermal growth factor receptor isoform X1 [K04361; EC 2.7.10.1]
  GRB2 (100051866): growth factor receptor-bound protein 2 [K04364]
  BRAF (100065760): serine/threonine-protein kinase B-raf isoform X2 [K04365; EC 2.7.11.1]
  RAF1 (100051110): RAF proto-oncogene serine/threonine-protein kinase isoform X1 [K04366; EC 2.7.11.1]
  MAP2K1 (100065996): dual specificity mitogen-activated protein kinase kinase 1 isoform X2 [K04368; EC 2.7.12.2]
  MAP2K2 (100063190): dual specificity mitogen-activated protein kinase kinase 2 [K04369; EC 2.7.12.2]
  MAPK1 (100057701): mitogen-activated protein kinase 1 isoform X2 [K04371; EC 2.7.11.24]
  MAPK3 (100066173): mitogen-activated protein kinase 3 [K04371; EC 2.7.11.24]
  MYC (100068097): myc proto-oncogene protein [K04377]
  PPP2CB (100062224): serine/threonine-protein phosphatase 2A catalytic subunit beta isoform [K04382; EC 3.1.3.16]
  FASLG (100052326): tumor necrosis factor ligand superfamily member 6 [K04389]
  FAS (100071639): tumor necrosis factor receptor superfamily member 6 isoform X1 [K04390]
  CASP8 (100066502): caspase-8 [K04398; EC 3.4.22.61]
  CASP9 (100054331): caspase-9 [K04399; EC 3.4.22.62]
  TP53 (100062044): cellular tumor antigen p53 [K04451]
  AKT3 (100054961): RAC-gamma serine/threonine-protein kinase isoform X1 [K04456; EC 2.7.11.1]
  AKT1 (100061130): RAC-alpha serine/threonine-protein kinase isoform X1 [K04456; EC 2.7.11.1]
  AKT2 (100064671): RAC-beta serine/threonine-protein kinase [K04456; EC 2.7.11.1]
  CHUK (100070393): inhibitor of nuclear factor kappa-B kinase subunit alpha isoform X1 [K04467; EC 2.7.11.10]
  CCND1 (102149114): G1/S-specific cyclin-D1 [K04503]
  IFNG (100034181): interferon gamma precursor [K04687]
  STAT3 (100034011): signal transducer and activator of transcription 3 [K04692]
  IRF9 (100051589): interferon regulatory factor 9 isoform X1 [K04693]
  SOCS3 (100050730): suppressor of cytokine signaling 3 [K04696]
  PIAS1 (100052741): E3 SUMO-protein ligase PIAS1 isoform X1 [K04706; EC 2.3.2.-]
  CFLAR (100068181): CASP8 and FADD-like apoptosis regulator isoform X1 [K04724]
  BID (100054988): BH3-interacting domain death agonist [K04726]
  NFKBIA (100058000): NF-kappa-B inhibitor alpha [K04734]
  RELA (100057483): transcription factor p65 [K04735]
  IFNAR1 (100063402): interferon alpha/beta receptor 1 [K05130]
  IFNAR2 (100052489): interferon alpha/beta receptor 2 isoform X1 [K05131]
  TLR3 (100009703): toll-like receptor 3 precursor [K05401]
  TBK1 (100051650): serine/threonine-protein kinase TBK1 [K05410; EC 2.7.11.10]
  IRF3 (100055868): interferon regulatory factor 3 isoform X2 [K05411]
  IFN-ALPHA2 (100052818): interferon alpha-2 precursor [K05414]
  LOC100052921 (100052921): interferon alpha-4 precursor [K05414]
  IFNA1 (100053022): interferon alpha-1 precursor [K05414]
  LOC100053110 (100053110): interferon alpha-4 [K05414]
  LOC100053210 (100053210): interferon alpha-2-like [K05414]
  LOC100064468 (100064468): interferon alpha-2-like [K05414]
  LOC100064551 (100064551): interferon alpha-2-like [K05414]
  LOC100064612 (100064612): interferon alpha-2-like [K05414]
  IFND1 (100064731): interferon delta 1 precursor [K05414]
  IFND2 (100064975): interferon-delta 2 precursor [K05414]
  LOC100629885 (100629885): interferon alpha-2-like [K05414]
  LOC100629951 (100629951): interferon alpha-1 [K05414]
  IFNB1 (100052545): interferon beta precursor [K05415]
  LOC100052658 (100052658): interferon beta-like [K05415]
  LOC100147174 (100147174): interferon beta [K05415]
  TICAM1 (100062414): TIR domain-containing adapter molecule 1 [K05842]
  CLDN10 (100050509): claudin-10 [K06087]
  CLDN14 (100051767): claudin-14 [K06087]
  CLDN18 (100053444): claudin-18 isoform X1 [K06087]
  CLDN8 (100053505): claudin-8 [K06087]
  CLDN17 (100053552): claudin-17 [K06087]
  CLDN19 (100053591): claudin-19 [K06087]
  CLDN2 (100054776): claudin-2 isoform X1 [K06087]
  CLDN11 (100057644): claudin-11 [K06087]
  CLDN24 (100058890): putative claudin-24 [K06087]
  LOC100058927 (100058927): claudin-22 [K06087]
  CLDN15 (100059555): claudin-15 [K06087]
  CLDN1 (100059811): claudin-1 [K06087]
  CLDN3 (100059922): claudin-3 [K06087]
  CLDN4 (100059948): claudin-4 [K06087]
  CLDN12 (100060361): claudin-12 [K06087]
  CLDN23 (100063403): claudin-23 [K06087]
  CLDN9 (100065810): claudin-9 [K06087]
  CLDN6 (100065839): claudin-6 [K06087]
  CLDN16 (100068635): LOW QUALITY PROTEIN: claudin-16 [K06087]
  CLDN25 (100070727): putative claudin-25 [K06087]
  CLDN7 (100072960): claudin-7 [K06087]
  CLDN34 (100630336): claudin-34 [K06087]
  CLDN20 (100630753): LOW QUALITY PROTEIN: claudin-20 [K06087]
  CLDN5 (102149057): claudin-5 [K06087]
  111767408: claudin-18 isoform X1 [K06087]
  111772209: claudin-18 isoform X1 [K06087]
  OCLN (100073306): occludin isoform X1 [K06088]
  CD81 (100060480): CD81 antigen [K06508]
  RB1 (100057080): retinoblastoma-associated protein isoform X1 [K06618]
  E2F3 (100052248): transcription factor E2F3 isoform X1 [K06620]
  CDKN1A (100064022): cyclin-dependent kinase inhibitor 1 [K06625]
  YWHAE (100059962): 14-3-3 protein epsilon isoform X1 [K06630]
  PSME3 (100065788): proteasome activator complex subunit 3 isoform X2 [K06698]
  IKBKB (100050167): inhibitor of nuclear factor kappa-B kinase subunit beta isoform X1 [K07209; EC 2.7.11.10]
  IKBKG (100058432): NF-kappa-B essential modulator [K07210]
  IKBKE (100055384): inhibitor of nuclear factor kappa-B kinase subunit epsilon isoform X4 [K07211; EC 2.7.11.10]
  PPARA (100049840): peroxisome proliferator-activated receptor alpha [K07294]
  100051785: LOW QUALITY PROTEIN: GTPase KRas-like [K07827]
  KRAS (100064473): GTPase KRas isoform X1 [K07827]
  NRAS (100059469): GTPase NRas [K07828]
  RXRA (100069096): retinoic acid receptor RXR-alpha isoform X1 [K08524]
  NR1H3 (100051253): oxysterols receptor LXR-alpha isoform X1 [K08536]
  CYCS (100053958): cytochrome c [K08738]
  CYCT (111768755): cytochrome c [K08738]
  ARAF (100061212): serine/threonine-protein kinase A-Raf isoform X2 [K08845; EC 2.7.11.1]
  E2F2 (100057866): transcription factor E2F2 isoform X2 [K09389]
  IRF7 (100055087): interferon regulatory factor 7 isoform X6 [K09447]
  JAK1 (100054008): tyrosine-protein kinase JAK1 isoform X1 [K11217; EC 2.7.10.2]
  TYK2 (100146182): non-receptor tyrosine-protein kinase TYK2 [K11219; EC 2.7.10.2]
  STAT1 (100069633): signal transducer and activator of transcription 1-alpha/beta [K11220]
  STAT2 (100052513): signal transducer and activator of transcription 2 [K11221]
  LDLR (100057389): low-density lipoprotein receptor [K12473]
  RIGI (100067920): probable ATP-dependent RNA helicase DDX58 isoform X1 [K12646; EC 5.6.2.6]
  MAVS (100066212): mitochondrial antiviral-signaling protein isoform X2 [K12648]
  CXCL10 (100050993): C-X-C motif chemokine 10 precursor [K12671]
  SCARB1 (100061529): scavenger receptor class B member 1 isoform X1 [K13885]
  BAK1 (100061755): bcl-2 homologous antagonist/killer [K14021]
  OAS1 (100034147): 2'-5'-oligoadenylate synthase 1 [K14216; EC 2.7.7.84]
  OAS3 (791225): 2'-5'-oligoadenylate synthase 3 [K14216; EC 2.7.7.84]
  OAS2 (791250): 2'-5'-oligoadenylate synthase 2 [K14216; EC 2.7.7.84]
  MX1 (100034192): interferon-induced GTP-binding protein Mx [K14754]
  MX2 (100058538): interferon-induced GTP-binding protein Mx [K14754]
  RSAD2 (100072610): radical S-adenosyl methionine domain-containing protein 2 [K15045]
  EIF2AK2 (100147679): interferon-induced, double-stranded RNA-activated protein kinase [K16195; EC 2.7.11.1]
  YWHAZ (100056060): 14-3-3 protein zeta/delta [K16197]
  YWHAB (100056084): 14-3-3 protein beta/alpha [K16197]
  YWHAQ (100057123): 14-3-3 protein theta [K16197]
  YWHAG (100059731): 14-3-3 protein gamma [K16198]
  YWHAH (100062878): 14-3-3 protein eta [K16198]
  E2F1 (100069192): transcription factor E2F1 [K17454]
